# Fatty acid degradation - Halalkalibacter krulwichiae
KEGG pathway bkw00071
Organism: Halalkalibacter krulwichiae (Prokaryotes > Bacteria > Bacilli > Halalkalibacter)
The steps and any description are KEGG's general ones. This genome's genes are matched to them by orthology.
Class: Metabolism > Lipid metabolism

beta-Oxidation (module M00087, complete in this genome)
1. Palmitoyl-CoA => trans-Hexadec-2-enoyl-CoA. Palmitoyl-CoA + FAD <=> trans-Hexadec-2-enoyl-CoA + FADH2 (R01279, EC 1.3.8.7). Catalysed by acyl-CoA dehydrogenase: BkAM31D_23465, BkAM31D_07570, acdA_2 (BkAM31D_08460).
2. trans-Hexadec-2-enoyl-CoA <=> (S)-3-Hydroxyhexadecanoyl-CoA. (S)-3-Hydroxyhexadecanoyl-CoA <=> trans-Hexadec-2-enoyl-CoA + H2O (R04738, EC 4.2.1.17). Catalysed by enoyl-CoA hydratase: fadB (BkAM31D_18430).
3. (S)-3-Hydroxyhexadecanoyl-CoA <=> 3-Oxopalmitoyl-CoA. (S)-3-Hydroxyhexadecanoyl-CoA + NAD+ <=> 3-Oxopalmitoyl-CoA + NADH + H+ (R04737, EC 1.1.1.35). Catalysed by 3-hydroxyacyl-CoA dehydrogenase: fadN (BkAM31D_20240).
4. 3-Oxopalmitoyl-CoA <=> Tetradecanoyl-CoA + Acetyl-CoA. Tetradecanoyl-CoA + Acetyl-CoA <=> CoA + 3-Oxopalmitoyl-CoA (R03991, EC 2.3.1.16). Catalysed by acetyl-CoA acyltransferase: fadA (BkAM31D_20235).
5. Tetradecanoyl-CoA => trans-Tetradec-2-enoyl-CoA. Tetradecanoyl-CoA + FAD <=> trans-Tetradec-2-enoyl-CoA + FADH2 (R03990, EC 1.3.8.7). Catalysed by acyl-CoA dehydrogenase: BkAM31D_23465, BkAM31D_07570, acdA_2.
6. trans-Tetradec-2-enoyl-CoA <=> (S)-3-Hydroxytetradecanoyl-CoA. (S)-3-Hydroxytetradecanoyl-CoA <=> trans-Tetradec-2-enoyl-CoA + H2O (R04740, EC 4.2.1.17). Catalysed by enoyl-CoA hydratase: fadB.
7. (S)-3-Hydroxytetradecanoyl-CoA <=> 3-Oxotetradecanoyl-CoA. (S)-3-Hydroxytetradecanoyl-CoA + NAD+ <=> 3-Oxotetradecanoyl-CoA + NADH (R04739, EC 1.1.1.35). Catalysed by 3-hydroxyacyl-CoA dehydrogenase: fadN.
8. 3-Oxotetradecanoyl-CoA <=> Lauroyl-CoA + Acetyl-CoA. Lauroyl-CoA + Acetyl-CoA <=> CoA + 3-Oxotetradecanoyl-CoA (R03858, EC 2.3.1.16). Catalysed by acetyl-CoA acyltransferase: fadA.
9. Lauroyl-CoA => 2-trans-Dodecenoyl-CoA. Lauroyl-CoA + FAD <=> 2-trans-Dodecenoyl-CoA + FADH2 (R03857, EC 1.3.8.7). Catalysed by acyl-CoA dehydrogenase: BkAM31D_23465, BkAM31D_07570, acdA_2.
10. 2-trans-Dodecenoyl-CoA <=> (S)-3-Hydroxydodecanoyl-CoA. (S)-3-Hydroxydodecanoyl-CoA <=> 2-trans-Dodecenoyl-CoA + H2O (R04170, EC 4.2.1.17). Catalysed by enoyl-CoA hydratase: fadB.
11. (S)-3-Hydroxydodecanoyl-CoA <=> 3-Oxododecanoyl-CoA. (S)-3-Hydroxydodecanoyl-CoA + NAD+ <=> 3-Oxododecanoyl-CoA + NADH + H+ (R04741, EC 1.1.1.35). Catalysed by 3-hydroxyacyl-CoA dehydrogenase: fadN.
12. 3-Oxododecanoyl-CoA <=> Decanoyl-CoA + Acetyl-CoA. Decanoyl-CoA + Acetyl-CoA <=> CoA + 3-Oxododecanoyl-CoA (R04742, EC 2.3.1.16). Catalysed by acetyl-CoA acyltransferase: fadA.
13. Decanoyl-CoA => trans-Dec-2-enoyl-CoA. Decanoyl-CoA + FAD <=> trans-Dec-2-enoyl-CoA + FADH2 (R04754, EC 1.3.8.7). Catalysed by acyl-CoA dehydrogenase: BkAM31D_23465, BkAM31D_07570, acdA_2.
14. trans-Dec-2-enoyl-CoA <=> (S)-Hydroxydecanoyl-CoA. (S)-Hydroxydecanoyl-CoA <=> trans-Dec-2-enoyl-CoA + H2O (R04744, EC 4.2.1.17). Catalysed by enoyl-CoA hydratase: fadB.
15. (S)-Hydroxydecanoyl-CoA <=> 3-Oxodecanoyl-CoA. (S)-Hydroxydecanoyl-CoA + NAD+ <=> 3-Oxodecanoyl-CoA + NADH + H+ (R04743, EC 1.1.1.35). Catalysed by 3-hydroxyacyl-CoA dehydrogenase: fadN.
16. 3-Oxodecanoyl-CoA <=> Octanoyl-CoA + Acetyl-CoA. Octanoyl-CoA + Acetyl-CoA <=> CoA + 3-Oxodecanoyl-CoA (R03778, EC 2.3.1.16). Catalysed by acetyl-CoA acyltransferase: fadA.
17. Octanoyl-CoA => trans-Oct-2-enoyl-CoA. Octanoyl-CoA + FAD <=> trans-Oct-2-enoyl-CoA + FADH2 (R03777, EC 1.3.8.7). Catalysed by acyl-CoA dehydrogenase: BkAM31D_23465, BkAM31D_07570, acdA_2.
18. trans-Oct-2-enoyl-CoA <=> (S)-3-Hydroxyoctanoyl-CoA. (S)-3-Hydroxyoctanoyl-CoA <=> trans-Oct-2-enoyl-CoA + H2O (R04746, EC 4.2.1.17). Catalysed by enoyl-CoA hydratase: fadB.
19. (S)-3-Hydroxyoctanoyl-CoA <=> 3-Oxooctanoyl-CoA. (S)-3-Hydroxyoctanoyl-CoA + NAD+ <=> 3-Oxooctanoyl-CoA + NADH + H+ (R04745, EC 1.1.1.35). Catalysed by 3-hydroxyacyl-CoA dehydrogenase: fadN.
20. 3-Oxooctanoyl-CoA <=> Hexanoyl-CoA + Acetyl-CoA. Hexanoyl-CoA + Acetyl-CoA <=> CoA + 3-Oxooctanoyl-CoA (R04747, EC 2.3.1.16). Catalysed by acetyl-CoA acyltransferase: fadA.
21. Hexanoyl-CoA => trans-Hex-2-enoyl-CoA. Hexanoyl-CoA + FAD <=> trans-Hex-2-enoyl-CoA + FADH2 (R04751, EC 1.3.8.1, 1.3.8.7). Catalysed by butyryl-CoA dehydrogenase: acdA_3 (BkAM31D_24650); acyl-CoA dehydrogenase: BkAM31D_23465, BkAM31D_07570, acdA_2.
22. trans-Hex-2-enoyl-CoA <=> (S)-Hydroxyhexanoyl-CoA. Reaction R04749. No gene is listed for this step.
23. (S)-Hydroxyhexanoyl-CoA <=> 3-Oxohexanoyl-CoA. (S)-Hydroxyhexanoyl-CoA + NAD+ <=> 3-Oxohexanoyl-CoA + NADH + H+ (R04748, EC 1.1.1.35). Catalysed by 3-hydroxyacyl-CoA dehydrogenase: fadN.
24. 3-Oxohexanoyl-CoA <=> Butanoyl-CoA + Acetyl-CoA. Acetyl-CoA + Butanoyl-CoA <=> CoA + 3-Oxohexanoyl-CoA (R01177, EC 2.3.1.16, 2.3.1.9). Catalysed by acetyl-CoA C-acetyltransferase: mmgA (BkAM31D_24665), thlA_1 (BkAM31D_08975), thlA_3 (BkAM31D_23385), thlA_2 (BkAM31D_16410), BkAM31D_08730; acetyl-CoA acyltransferase: fadA.
25. Butanoyl-CoA => Crotonoyl-CoA. Butanoyl-CoA + FAD <=> FADH2 + Crotonoyl-CoA (R01175, EC 1.3.8.1, 1.3.8.7). Catalysed by butyryl-CoA dehydrogenase: acdA_3; acyl-CoA dehydrogenase: BkAM31D_23465, BkAM31D_07570, acdA_2.
26. Crotonoyl-CoA <=> (S)-3-Hydroxybutanoyl-CoA. (S)-3-Hydroxybutanoyl-CoA <=> Crotonoyl-CoA + H2O (R03026, EC 4.2.1.17). Catalysed by enoyl-CoA hydratase: fadB.
27. (S)-3-Hydroxybutanoyl-CoA <=> Acetoacetyl-CoA. (S)-3-Hydroxybutanoyl-CoA + NAD+ <=> Acetoacetyl-CoA + NADH + H+ (R01975, EC 1.1.1.35). Catalysed by 3-hydroxyacyl-CoA dehydrogenase: fadN.
28. Acetoacetyl-CoA <=> Acetyl-CoA. 2 Acetyl-CoA <=> CoA + Acetoacetyl-CoA (R00238, EC 2.3.1.16, 2.3.1.9). Catalysed by acetyl-CoA C-acetyltransferase: mmgA, thlA_1, thlA_3, thlA_2, BkAM31D_08730; acetyl-CoA acyltransferase: fadA.

Further reactions
- Hexadecanoic acid <=> Palmitoyl-CoA. ATP + Hexadecanoic acid + CoA <=> AMP + Palmitoyl-CoA + Diphosphate (R01280, EC 6.2.1.3). Catalysed by long-chain-fatty-acid---CoA ligase: fadD_1 (BkAM31D_18440), fadD_2 (BkAM31D_18450).
- Primary alcohol <=> Aldehyde. Primary alcohol + NAD+ <=> Aldehyde + NADH + H+ (R00623, EC 1.1.1.1). Catalysed by S-(hydroxymethyl)glutathione dehydrogenase / alcohol dehydrogenase: fdm (BkAM31D_07320), frmA (BkAM31D_23195), fdhA_1 (BkAM31D_07355), fdhA_2 (BkAM31D_11910), fdhA_3 (BkAM31D_16215); alcohol dehydrogenase, propanol-preferring: adh (BkAM31D_02575).
- Aldehyde <=> Fatty acid. Aldehyde + NAD+ + H2O <=> Fatty acid + NADH + H+ (R00631, EC 1.2.1.3). Catalysed by aldehyde dehydrogenase (NAD+): gbsA_2 (BkAM31D_08815).

Compounds on the reference map, across all species
CoA; Acetyl-CoA; Aldehyde; Butanoyl-CoA; Palmitoyl-CoA; Fatty acid; Primary alcohol; Acyl-carrier protein; Hexadecanoic acid; Acetoacetyl-CoA; Reduced rubredoxin; Oxidized rubredoxin; Glutarate; Hexadecanal; Glutaryl-CoA; Long-chain fatty acid; 1-Hexadecanol; Crotonoyl-CoA; (S)-3-Hydroxybutanoyl-CoA; Alkane; Lauroyl-CoA; Octanoyl-CoA; Tetradecanoyl-CoA; L-Palmitoylcarnitine; 2-trans-Dodecenoyl-CoA; omega-Hydroxy fatty acid; (R)-3-Hydroxybutanoyl-CoA; alpha-Hydroxy fatty acid; (S)-3-Hydroxyhexadecanoyl-CoA; 3-Oxopalmitoyl-CoA; (S)-3-Hydroxytetradecanoyl-CoA; 3-Oxotetradecanoyl-CoA; (S)-3-Hydroxydodecanoyl-CoA; 3-Oxododecanoyl-CoA; (S)-Hydroxydecanoyl-CoA; 3-Oxodecanoyl-CoA; (S)-3-Hydroxyoctanoyl-CoA; 3-Oxooctanoyl-CoA; (S)-Hydroxyhexanoyl-CoA; 3-Oxohexanoyl-CoA; Hexanoyl-CoA; trans-Hex-2-enoyl-CoA; trans-Hexadec-2-enoyl-CoA; trans-Tetradec-2-enoyl-CoA; Decanoyl-CoA; trans-Dec-2-enoyl-CoA; trans-Oct-2-enoyl-CoA; trans,cis-Lauro-2,6-dienoyl-CoA; cis,cis-3,6-Dodecadienoyl-CoA; Long-chain acyl-[acyl-carrier protein]

Modules complete in this genome
- beta-Oxidation, acyl-CoA synthesis (M00086)
- beta-Oxidation (M00087)

Related pathways
- Citrate cycle (TCA cycle); Fatty acid biosynthesis; Glycerolipid metabolism; Glyoxylate and dicarboxylate metabolism; Butanoate metabolism
